Pathway: Other glycan degradation - Oncorhynchus keta (chum salmon)
KEGG pathway oke00511
Organism: Oncorhynchus keta (chum salmon) (Eukaryotes > Animals > Fishes > other Teleostei)
The steps and any description are KEGG's general ones. This genome's genes are matched to them by orthology.
Class: Metabolism > Glycan biosynthesis and metabolism

Genes:
- 118398300: sialidase-1-like [K01186; EC 3.2.1.18]
- 118399201: sialidase-1-like [K01186; EC 3.2.1.18]
- man2c1 (118381111): alpha-mannosidase 2C1 [K01191; EC 3.2.1.24]
- 118382526: LOW QUALITY PROTEIN: beta-mannosidase-like [K01192; EC 3.2.1.25]
- 127922523: LOW QUALITY PROTEIN: beta-mannosidase-like [K01192; EC 3.2.1.25]
- gba1 (118378935): lysosomal acid glucosylceramidase [K01201; EC 3.2.1.45]
- fuca2 (118362829): plasma alpha-L-fucosidase [K01206; EC 3.2.1.51]
- 118375543: tissue alpha-L-fucosidase-like [K01206; EC 3.2.1.51]
- 118382752: tissue alpha-L-fucosidase-like [K01206; EC 3.2.1.51]
- engase (118379811): cytosolic endo-beta-N-acetylglucosaminidase isoform X1 [K01227; EC 3.2.1.96]
- aga (118379535): N(4)-(beta-N-acetylglucosaminyl)-L-asparaginase [K01444; EC 3.5.1.26]
- zgc:153169 (118400878): N(4)-(Beta-N-acetylglucosaminyl)-L-asparaginase isoform X1 [K01444; EC 3.5.1.26]
- glb1 (118395411): beta-galactosidase [K12309; EC 3.2.1.23]
- man2b1 (118381763): lysosomal alpha-mannosidase [K12311; EC 3.2.1.24]
- man2b2 (118391859): epididymis-specific alpha-mannosidase [K12312; EC 3.2.1.24]
- neu4 (118374803): LOW QUALITY PROTEIN: sialidase-4 [K12357; EC 3.2.1.18]
- 118374883: sialidase-3-like [K12357; EC 3.2.1.18]
- 118390414: sialidase-3-like isoform X1 [K12357; EC 3.2.1.18]
- 118385380: beta-hexosaminidase subunit beta-like isoform X1 [K12373; EC 3.2.1.52]
- 118387383: beta-hexosaminidase subunit beta-like [K12373; EC 3.2.1.52]
- hexd (118357418): hexosaminidase D isoform X1 [K14459; EC 3.2.1.52]
- zgc:113333 (118372859): beta-N-acetylhexosaminidase [K14459; EC 3.2.1.52]
- gba2 (118368888): non-lysosomal glucosylceramidase [K17108; EC 3.2.1.45]
